A KEGG organism pathway
Organism: Mycoplasma mobile (Prokaryotes > Bacteria > Mycoplasmatota > Mesomycoplasma)
The steps and any description are KEGG's general ones. This genome's genes are matched to them by orthology.

Reactions
* Glycine => L-Serine. 5,10-Methylenetetrahydrofolate + Glycine + H2O <=> Tetrahydrofolate + L-Serine (R00945, EC 2.1.2.1). Catalysed by glycine hydroxymethyltransferase: glyA (MMOB4710).
* Glycine => Ammonia. Glycine + Tetrahydrofolate + NAD+ <=> 5,10-Methylenetetrahydrofolate + Ammonia + CO2 + NADH + H+ (R01221, EC 1.4.1.27). Catalysed by dihydrolipoyl dehydrogenase: pdhD (MMOB5800).

Name of this pathway: Glyoxylate and dicarboxylate metabolism - Mycoplasma mobile
KEGG pathway mmo00630
Class: Metabolism > Carbohydrate metabolism
